# Base excision repair - Borrelia anserina
KEGG pathway bane03410
Organism: Borrelia anserina (Prokaryotes > Bacteria > Spirochaetota > Borrelia)
The steps and any description are KEGG's general ones. This genome's genes are matched to them by orthology.
Class: Genetic Information Processing > Replication and repair

Base excision repair (BER) is the predominant DNA damage repair pathway for the processing of small base lesions, derived from oxidation and alkylation damages. BER is normally defined as DNA repair initiated by lesion-specific DNA glycosylases and completed by either of the two sub-pathways: short-patch BER where only one nucleotide is replaced and long-patch BER where 2-13 nucleotides are replaced. Each sub-pathway of BER relies on the formation of protein complexes that assemble at the site of the DNA lesion and facilitate repair in a coordinated fashion. This process of complex formation appears to provide an increase in specificity and efficiency to the BER pathway, thereby facilitating the maintenance of genome integrity by preventing the accumulation of highly toxic repair intermediates.

Genes
  N187_02600: exodeoxyribonuclease III [K01142; EC 3.1.11.2]
  ligA (N187_02715): DNA ligase (NAD(+)) LigA [K01972; EC 6.5.1.2]
  N187_02695: DNA polymerase I [K02335; EC 2.7.7.7]
  N187_00250: uracil-DNA glycosylase [K03648; EC 3.2.2.27]
  N187_02040: 3-methyladenine DNA glycosylase [K03652; EC 3.2.2.21]
  N187_01220: single-stranded-DNA-specific exonuclease RecJ [K07462; EC 3.1.-.-]
  N187_03695: endonuclease III [K10773; EC 3.2.2.-, 4.2.99.18]
  N187_00060: hypothetical protein [K21929; EC 3.2.2.27]
